Target: PPP1R12B
Organism: Homo sapiens
Evidence: text mining, prediction, high-throughput screens or automatic expansion of pathway diagrams; not curated as such by hand
Identifier: O60237
Protein name: Protein phosphatase 1 regulatory subunit 12B

Text-mined or predicted regulation:
- INS (Insulin) acts on PPP1R12B [REACH, Sparser; PMID 22937917]
- Transcription factors without a cited paper, each regulates transcription of PPP1R12B: CEBPA, CTCF, E2F1, E2F4, ETS1, FOS, FOXA1, FOXP1, GATA2, GATA3, HNF4A, STAT1, TFAP2C [PAZAR, DoRothEA confidence D]; ESR1, MITF [ARACNe-GTEx, PAZAR, DoRothEA confidence D]; FOXJ2, GFI1B, NFIC, SNAPC4, TWIST1 [ReMap, DoRothEA confidence D]; SIX5, TCF4, YY1 [ENCODE-proximal]; SRF [ARACNe-GTEx, ReMap, DoRothEA confidence C]; THAP11 [HOCOMOCO, ReMap, DoRothEA confidence C]
- Phosphorylation at Ser29 by INS [Sparser; PMID 22937917]
- Phosphorylation at Ser504 by INS [REACH; PMID 22937917]